Thiamine metabolism - Candidatus Paracaedimonas acanthamoebae
KEGG pathway caq00730
Organism: Candidatus Paracaedimonas acanthamoebae (Prokaryotes > Bacteria > Alphaproteobacteria > Paracaedimonas)
Genes are placed on KEGG's reference pathway by orthology. The organism may not use every step.
Class: Metabolism > Metabolism of cofactors and vitamins

## Reactions
  Thiamin diphosphate => Thiamin triphosphate. Thiamin diphosphate + ADP <=> Thiamin triphosphate + AMP (R11319, EC 2.7.4.3). Catalysed by adenylate kinase: IM40_02125.
  Thiamine => 4-Amino-5-hydroxymethyl-2-methylpyrimidine + 5-(2-Hydroxyethyl)-4-methylthiazole. Thiamine + H2O <=> 4-Amino-5-hydroxymethyl-2-methylpyrimidine + 5-(2-Hydroxyethyl)-4-methylthiazole + H+ (R02133, EC 3.5.99.2). Catalysed by thiaminase (transcriptional activator TenA): IM40_08170.
  4-Amino-5-aminomethyl-2-methylpyrimidine => 4-Amino-5-hydroxymethyl-2-methylpyrimidine. 4-Amino-5-aminomethyl-2-methylpyrimidine + H2O <=> 4-Amino-5-hydroxymethyl-2-methylpyrimidine + Ammonia (R09993, EC 3.5.99.2). Catalysed by thiaminase (transcriptional activator TenA): IM40_08170.
  [Enzyme]-cysteine + L-Cysteine => [Enzyme]-S-sulfanylcysteine. [Enzyme]-cysteine + L-Cysteine <=> [Enzyme]-S-sulfanylcysteine + L-Alanine (R07460, EC 2.8.1.7). Catalysed by cysteine desulfurase: IM40_05695, IM40_05700.
